Transport, extracellular in Clostridium sartagoforme AAU1 (part 2 of 2)
Subsystem of AGORA2 Clostridium sartagoforme AAU1, a genome-scale metabolic model of Clostridium sartagoforme AAU1, version 2.01. It holds 148 reactions and 180 genes.

reaction | equation | compartment | EC | gene rule | PMID
Hypoxanthine Transport | Hypoxanthine [extracellular space] <-> Hypoxanthine [cytosol] | several | - | g.31085.CDS.281 or g.31085.CDS.1221 or g.31085.CDS.1175 | -
L-isoleucine transport via ABC system | ATP [cytosol] + H2O [cytosol] + L-isoleucine [extracellular space] -> ADP [cytosol] + H+ [cytosol] + L-isoleucine [cytosol] + phosphate [cytosol] | several | - | 1202534.3.2169_24.peg or 1202534.3.2170_25.peg or 1202534.3.2171_26.peg or 1202534.3.2172_23.peg or 1202534.3.471_22.peg or 1202534.3.472_24.peg or 1202534.3.473_25.peg or 1202534.3.474_26.peg or 1202534.3.475_23.peg | -
L-isoleucine reversible transport via proton symport | H+ [extracellular space] + L-isoleucine [extracellular space] <-> H+ [cytosol] + L-isoleucine [cytosol] | several | - | g.31085.CDS.330 or g.31085.CDS.2940 or g.31085.CDS.704 | -
Transport of L-Isoleucine  via Sodium Symport | L-isoleucine [extracellular space] + Sodium [extracellular space] -> L-isoleucine [cytosol] + Sodium [cytosol] | several | - | 1202534.3.129_27.peg or 1202534.3.2398_27.peg or 1202534.3.839_27.peg | -
Lactulose transport via proton symport | H+ [extracellular space] + Lactulose [extracellular space] <-> H+ [cytosol] + Lactulose [cytosol] | several | - | - | -
lactose transport via ABC system (import) | ATP [cytosol] + H2O [cytosol] + Lactose [extracellular space] -> ADP [cytosol] + H+ [cytosol] + Lactose [cytosol] + phosphate [cytosol] | several | - | - | -
L-leucine transport via ABC system | ATP [cytosol] + H2O [cytosol] + L-leucine [extracellular space] -> ADP [cytosol] + H+ [cytosol] + L-leucine [cytosol] + phosphate [cytosol] | several | - | 1202534.3.2169_24.peg or 1202534.3.2170_25.peg or 1202534.3.2171_26.peg or 1202534.3.2172_23.peg or 1202534.3.471_22.peg or 1202534.3.472_24.peg or 1202534.3.473_25.peg or 1202534.3.474_26.peg or 1202534.3.475_23.peg | -
L-leucine reversible transport via proton symport | H+ [extracellular space] + L-leucine [extracellular space] <-> H+ [cytosol] + L-leucine [cytosol] | several | - | g.31085.CDS.704 or g.31085.CDS.2940 or g.31085.CDS.330 | -
Transport of L-Leucine via Sodium Symport | L-leucine [extracellular space] + Sodium [extracellular space] -> L-leucine [cytosol] + Sodium [cytosol] | several | - | 1202534.3.129_27.peg or 1202534.3.2398_27.peg or 1202534.3.839_27.peg | -
L-lysine transport via ABC system | ATP [cytosol] + H2O [cytosol] + L-lysine [extracellular space] -> ADP [cytosol] + H+ [cytosol] + L-lysine [cytosol] + phosphate [cytosol] | several | 3.6.3.21 | g.31085.CDS.2224 | -
L-Lactate Reversible Transport via Proton Symport | H+ [extracellular space] + L-lactate [extracellular space] <-> H+ [cytosol] + L-lactate [cytosol] | several | - | - | -
maltohexaose transport via ABC system | ATP [cytosol] + H2O [cytosol] + Maltohexaose [extracellular space] -> ADP [cytosol] + H+ [cytosol] + Maltohexaose [cytosol] + phosphate [cytosol] | several | - | (g.31085.CDS.2125 or g.31085.CDS.3725 or g.31085.CDS.299) or (g.31085.CDS.2017 or g.31085.CDS.3052 or g.31085.CDS.189) or (g.31085.CDS.3748 or g.31085.CDS.430) | -
Maltotriose transport via ABC system | ATP [cytosol] + H2O [cytosol] + maltotriose [extracellular space] -> ADP [cytosol] + H+ [cytosol] + maltotriose [cytosol] + phosphate [cytosol] | several | 3.6.3 | unknown gene and (g.31085.CDS.3748 or g.31085.CDS.430) and (g.31085.CDS.189 or g.31085.CDS.3052 or g.31085.CDS.2017) and (g.31085.CDS.299 or g.31085.CDS.3725 or g.31085.CDS.2125) | -
maltose transport via ABC system | ATP [cytosol] + H2O [cytosol] + Maltose [extracellular space] -> ADP [cytosol] + H+ [cytosol] + Maltose [cytosol] + phosphate [cytosol] | several | 3.6.3.19 | unknown genes and g.31085.CDS.677) or g.31085.CDS.2054 or ((g.31085.CDS.3748 or g.31085.CDS.430) and (g.31085.CDS.2017 or g.31085.CDS.3052 or g.31085.CDS.189) and (g.31085.CDS.2125 or g.31085.CDS.3725 or g.31085.CDS.299)) | -
maltose transport via PEP:Pyr PTS | Maltose [extracellular space] + Phosphoenolpyruvate [cytosol] -> Maltose 6-phosphate [cytosol] + Pyruvate [cytosol] | several | - | (g.31085.CDS.3854 or g.31085.CDS.2308 or g.31085.CDS.1831 or g.31085.CDS.3362 or g.31085.CDS.1291 or g.31085.CDS.1506) and g.31085.CDS.124 and (g.31085.CDS.2308 or g.31085.CDS.3854 or g.31085.CDS.1831 or g.31085.CDS.3362 or g.31085.CDS.1291 or g.31085.CDS.1506) and g.31085.CDS.545 | -
mannotriose transport via ABC transporter | ATP [cytosol] + H2O [cytosol] + mannotriose (beta-1,4) [extracellular space] -> ADP [cytosol] + H+ [cytosol] + mannotriose (beta-1,4) [cytosol] + phosphate [cytosol] | several | - | - | -
mannose transport via ABC transporter | ATP [cytosol] + H2O [cytosol] + D-Mannose [extracellular space] -> ADP [cytosol] + H+ [cytosol] + D-Mannose [cytosol] + phosphate [cytosol] | several | - | - | -
D-mannose transport via PEP:Pyr PTS | D-Mannose [extracellular space] + Phosphoenolpyruvate [cytosol] -> D-Mannose 6-phosphate [cytosol] + Pyruvate [cytosol] | several | - | (g.31085.CDS.753 or g.31085.CDS.651) or (g.31085.CDS.393 and g.31085.CDS.124 and g.31085.CDS.527 and g.31085.CDS.545 and g.31085.CDS.515) | -
melibiose transport via ABC system (import) | ATP [cytosol] + H2O [cytosol] + Melibiose [extracellular space] -> ADP [cytosol] + H+ [cytosol] + Melibiose [cytosol] + phosphate [cytosol] | several | - | - | -
L-methionyl-L-alanine transport via ABC system | ATP [cytosol] + H2O [cytosol] + L-methionyl-L-alanine [extracellular space] -> ADP [cytosol] + H+ [cytosol] + L-methionyl-L-alanine [cytosol] + phosphate [cytosol] | several | - | (g.31085.CDS.1367 or g.31085.CDS.3578 or g.31085.CDS.2316) or (g.31085.CDS.2584 or g.31085.CDS.1360) or (g.31085.CDS.3103 or g.31085.CDS.2731 or g.31085.CDS.1499) or (g.31085.CDS.2917 or g.31085.CDS.2126 or g.31085.CDS.2657 or g.31085.CDS.1173) | -
D-methionine transport via ABC system | ATP [cytosol] + H2O [cytosol] + D-Methionine [extracellular space] -> ADP [cytosol] + H+ [cytosol] + D-Methionine [cytosol] + phosphate [cytosol] | several | - | (g.31085.CDS.932 or g.31085.CDS.265) and (g.31085.CDS.461 or g.31085.CDS.391) and unknown gene | -
L-methionine S-oxide transport via ABC system | ATP [cytosol] + H2O [cytosol] + L-Methionine Sulfoxide [extracellular space] -> ADP [cytosol] + H+ [cytosol] + L-Methionine Sulfoxide [cytosol] + phosphate [cytosol] | several | - | (g.31085.CDS.932 or g.31085.CDS.265) and (g.31085.CDS.461 or g.31085.CDS.391) and unknown gene | -
L-methionine R-oxide transport via ABC system | ATP [cytosol] + H2O [cytosol] + L-methionine-R-sulfoxide [extracellular space] -> ADP [cytosol] + H+ [cytosol] + L-methionine-R-sulfoxide [cytosol] + phosphate [cytosol] | several | - | unknown gene and (g.31085.CDS.932 or g.31085.CDS.265) and (g.31085.CDS.461 or g.31085.CDS.391) | -
L-methionine transport via ABC system | ATP [cytosol] + H2O [cytosol] + L-methionine [extracellular space] -> ADP [cytosol] + H+ [cytosol] + L-methionine [cytosol] + phosphate [cytosol] | several | - | 1202534.3.1030_23.peg or 1202534.3.106_25.peg or 1202534.3.107_24.peg or 1202534.3.108_23.peg or 1202534.3.796_25.peg or 1202534.3.797_24.peg or 1202534.3.798_23.peg | -
L-methionine reversible transport via proton symport | H+ [extracellular space] + L-methionine [extracellular space] <-> H+ [cytosol] + L-methionine [cytosol] | several | - | 1202534.3.262.peg | -
Menaquinone secretion (menaquinone 7) | Menaquinone 7 [extracellular space] -> Menaquinone 7 [cytosol] | several | - | - | -
mannitol transport via PEP:Pyr PTS | D-Mannitol [extracellular space] + Phosphoenolpyruvate [cytosol] -> D-Mannitol 1-phosphate [cytosol] + Pyruvate [cytosol] | several | - | g.31085.CDS.124 and (g.31085.CDS.994 or g.31085.CDS.170 or g.31085.CDS.679) and g.31085.CDS.545 and unknown gene and (g.31085.CDS.679 or g.31085.CDS.994) | -
manganese transport in via proton symport | H+ [extracellular space] + Mn2+ [extracellular space] -> H+ [cytosol] + Mn2+ [cytosol] | several | - | - | -
Nicotinic acid transport in via ABC transporter | ATP [cytosol] + H2O [cytosol] + Nicotinate [extracellular space] -> ADP [cytosol] + H+ [cytosol] + Nicotinate [cytosol] + phosphate [cytosol] | several | - | 1202534.3.2352.peg | -
Sodium Proton Antiporter (H:Na Is 1:1) | H+ [extracellular space] + Sodium [cytosol] <-> H+ [cytosol] + Sodium [extracellular space] | several | - | g.31085.CDS.1304 or (unknown gene and g.31085.CDS.1304) | -
Transport of Ammonium ion | Ammonium [extracellular space] <-> Ammonium [cytosol] | several | 3.2.1.18 | - | -
O2 Transport (Diffusion) | O2 [extracellular space] <-> O2 [cytosol] | several | - | - | -
ornithine transport via ABC system | ATP [cytosol] + H2O [cytosol] + Ornithine [extracellular space] -> ADP [cytosol] + H+ [cytosol] + Ornithine [cytosol] + phosphate [cytosol] | several | 3.6.3.21 | g.31085.CDS.2224 | -
Lead (Pb+2) ABC transporter | ATP [cytosol] + H2O [cytosol] + Lead [cytosol] -> ADP [cytosol] + H+ [cytosol] + Lead [extracellular space] + phosphate [cytosol] | several | - | g.31085.CDS.1174 or g.31085.CDS.1037 | -
phosphate transport via ABC system | ATP [cytosol] + H2O [cytosol] + phosphate [extracellular space] -> ADP [cytosol] + H+ [cytosol] + 2 phosphate [cytosol] | several | 3.6.3.27 | g.31085.CDS.832 and g.31085.CDS.382 and g.31085.CDS.526 and g.31085.CDS.37 | -
PIt6b irreversible | H+ [extracellular space] + phosphate [extracellular space] -> H+ [cytosol] + phosphate [cytosol] | several | - | g.31085.CDS.3839 | -
PIt7ir | 3 Sodium [extracellular space] + phosphate [extracellular space] -> 3 Sodium [cytosol] + phosphate [cytosol] | several | - | g.31085.CDS.615 or g.31085.CDS.1821 | -
Pantothenate transport via ECF transporter | ATP [cytosol] + H2O [cytosol] + (R)-Pantothenate [extracellular space] -> ADP [cytosol] + H+ [cytosol] + phosphate [cytosol] + (R)-Pantothenate [cytosol] | several | - | 1202534.3.774.peg | -
Diphosphate exporter | Diphosphate [cytosol] -> Diphosphate [extracellular space] | several | - | g.31085.CDS.3839 | -
L-proline transport via ABC system | ATP [cytosol] + H2O [cytosol] + L-proline [extracellular space] -> ADP [cytosol] + H+ [cytosol] + phosphate [cytosol] + L-proline [cytosol] | several | - | g.31085.CDS.42 | -
Putrescine-ABC transport | ATP [cytosol] + H2O [cytosol] + Putrescine [extracellular space] -> ADP [cytosol] + H+ [cytosol] + phosphate [cytosol] + Putrescine [cytosol] | several | 3.6.3.31 | g.31085.CDS.1300 and unknown genes and g.31085.CDS.1141 and (g.31085.CDS.2206 or g.31085.CDS.1398) and g.31085.CDS.1852 | -
Pyridoxamine transport via ECF transporter | ATP [cytosol] + H2O [cytosol] + Pyridoxamine [extracellular space] -> ADP [cytosol] + H+ [cytosol] + phosphate [cytosol] + Pyridoxamine [cytosol] | several | - | - | -
Pyridoxine transport via ECF transporter | ATP [cytosol] + H2O [cytosol] + Pyridoxine [extracellular space] -> ADP [cytosol] + H+ [cytosol] + phosphate [cytosol] + Pyridoxine [cytosol] | several | - | 1202534.3.3136_18.peg | -
Pyridoxal transport via ECF transporter | ATP [cytosol] + H2O [cytosol] + Pyridoxal [extracellular space] -> ADP [cytosol] + H+ [cytosol] + phosphate [cytosol] + Pyridoxal [cytosol] | several | - | - | -
Ubiquinone-8 uptake via ABC transporter | ATP [cytosol] + H2O [cytosol] + Ubiquinone-8 [extracellular space] -> ADP [cytosol] + H+ [cytosol] + phosphate [cytosol] + Ubiquinone-8 [cytosol] | several | - | - | -
riboflavin transport in via proton symport reversible | H+ [extracellular space] + Riboflavin [extracellular space] <-> H+ [cytosol] + Riboflavin [cytosol] | several | - | g.31085.CDS.2429 | -
Riboflavin Transport (ATP Dependent) | ATP [cytosol] + H2O [cytosol] + Riboflavin [extracellular space] -> ADP [cytosol] + H+ [cytosol] + phosphate [cytosol] + Riboflavin [cytosol] | several | - | 1202534.3.2702.peg | -
salicin transport via PEP:Pyr PTS | Phosphoenolpyruvate [cytosol] + Salicin [extracellular space] -> Pyruvate [cytosol] + Salicin 6-phosphate [cytosol] | several | - | g.31085.CDS.124 and g.31085.CDS.545 and (g.31085.CDS.272 or g.31085.CDS.1718) and (g.31085.CDS.1718 or g.31085.CDS.272) and (g.31085.CDS.1718 or g.31085.CDS.272) | -
D sorbitol transport via PEPPyr PTS | Phosphoenolpyruvate [cytosol] + D-glucitol [extracellular space] -> Pyruvate [cytosol] + D-Sorbitol 6-phosphate [cytosol] | several | - | g.31085.CDS.545 and unknown genes and g.31085.CDS.124 | -
L-serine reversible transport via proton symport | H+ [extracellular space] + L-serine [extracellular space] <-> H+ [cytosol] + L-serine [cytosol] | several | - | - | -
Siroheme transport via ABC system | ATP [cytosol] + H2O [cytosol] + Siroheme [extracellular space] -> ADP [cytosol] + H+ [cytosol] + phosphate [cytosol] + Siroheme [cytosol] | several | - | - | -
sulfate transport in via proton symport | H+ [extracellular space] + sulfate [extracellular space] <-> H+ [cytosol] + sulfate [cytosol] | several | - | g.31085.CDS.2295 | -
spermidine transport via ABC system | ATP [cytosol] + H2O [cytosol] + Spermidine [extracellular space] -> ADP [cytosol] + H+ [cytosol] + phosphate [cytosol] + Spermidine [cytosol] | several | 3.6.3.31 | unknown gene and g.31085.CDS.1141 and (g.31085.CDS.1398 or g.31085.CDS.2206) and g.31085.CDS.1852 and g.31085.CDS.1300 and unknown genes | -
succinate transport via proton symport | H+ [extracellular space] + Succinate [extracellular space] <-> H+ [cytosol] + Succinate [cytosol] | several | - | - | -
sucrose transport via PEP:Pyr PTS | Phosphoenolpyruvate [cytosol] + Sucrose [extracellular space] -> Pyruvate [cytosol] + Sucrose 6-phosphate [cytosol] | several | 2.7.1.69 | unknown genes and g.31085.CDS.545 and g.31085.CDS.124 | -
thiamine transport via ABC system | ATP [cytosol] + H2O [cytosol] + Thiamin [extracellular space] -> ADP [cytosol] + H+ [cytosol] + phosphate [cytosol] + Thiamin [cytosol] | several | - | 1202534.3.1668_25.peg or 1202534.3.1669_23.peg or 1202534.3.1670_24.peg or 1202534.3.3178_24.peg or 1202534.3.3179_25.peg | -
Trimethylamine transport via proton symport, reversible | H+ [extracellular space] + trimethylamine [extracellular space] <-> H+ [cytosol] + trimethylamine [cytosol] | several | - | - | -
trehalose transport via PEP:Pyr PTS | Phosphoenolpyruvate [cytosol] + Trehalose [extracellular space] -> Pyruvate [cytosol] + alpha,alpha-Trehalose 6-phosphate [cytosol] | several | 2.7.1.69 | g.31085.CDS.124 and g.31085.CDS.1433 and g.31085.CDS.1433 and g.31085.CDS.545 | -
L-tryptophan reversible transport via proton symport | H+ [extracellular space] + L-tryptophan [extracellular space] <-> H+ [cytosol] + L-tryptophan [cytosol] | several | - | 1202534.3.2954_18.peg | -
uracil transport in via proton symport | H+ [extracellular space] + uracil [extracellular space] -> H+ [cytosol] + uracil [cytosol] | several | - | g.31085.CDS.2009 | -
L-valine transport via ABC system | ATP [cytosol] + H2O [cytosol] + L-valine [extracellular space] -> ADP [cytosol] + H+ [cytosol] + phosphate [cytosol] + L-valine [cytosol] | several | - | 1202534.3.2169_24.peg or 1202534.3.2170_25.peg or 1202534.3.2171_26.peg or 1202534.3.2172_23.peg or 1202534.3.471_22.peg or 1202534.3.472_24.peg or 1202534.3.473_25.peg or 1202534.3.474_26.peg or 1202534.3.475_23.peg | -
L-valine reversible transport via proton symport | H+ [extracellular space] + L-valine [extracellular space] <-> H+ [cytosol] + L-valine [cytosol] | several | - | g.31085.CDS.2940 or g.31085.CDS.330 or g.31085.CDS.704 | -
L-Valine Transport in via Sodium Symport | Sodium [extracellular space] + L-valine [extracellular space] -> Sodium [cytosol] + L-valine [cytosol] | several | - | 1202534.3.129_27.peg or 1202534.3.2398_27.peg or 1202534.3.839_27.peg | -
xanthine transport in via proton symport | H+ [extracellular space] + Xanthine [extracellular space] -> H+ [cytosol] + Xanthine [cytosol] | several | - | 1202534.3.1182.peg or 1202534.3.1191.peg | -
zinc transport via ABC system | ATP [cytosol] + H2O [cytosol] + Zinc [extracellular space] -> ADP [cytosol] + H+ [cytosol] + phosphate [cytosol] + Zinc [cytosol] | several | 3.6.3.5 | g.31085.CDS.2027 and (g.31085.CDS.2354 or g.31085.CDS.2549) and g.31085.CDS.2183 | -
Major Facilitator (Mfs) Tcdb:2.A.18.6.3 | L-glutamate [extracellular space] + Sodium [extracellular space] -> L-glutamate [cytosol] + Sodium [cytosol] | several | - | g.31085.CDS.979 or g.31085.CDS.514 | -
Major Facilitator(MFS) TCDB:2.A.1.14.6 | Chloride [extracellular space] <-> Chloride [cytosol] | several | - | - | -
7-Aminoclonazepam transport, reversible, hypothetical reaction | 7-Aminoclonazepam [extracellular space] <-> 7-Aminoclonazepam [cytosol] | several | - | - | -
7-Amino Nitrozepam transport, reversible, hypothetical reaction | 7-Amino Nitrozepam [extracellular space] <-> 7-Amino Nitrozepam [cytosol] | several | - | - | -
Chloramphenicol transport, reversible, hypothetical reaction | Chloramphenicol [extracellular space] <-> Chloramphenicol [cytosol] | several | - | - | -
Clonazepam transport, reversible, hypothetical reaction | Clonazepam [extracellular space] <-> Clonazepam [cytosol] | several | - | - | -
Nitrosochloramphenicol transport, reversible, hypothetical reaction | Nitrosochloramphenicol [extracellular space] <-> Nitrosochloramphenicol [cytosol] | several | - | - | -
Nitrazepam transport, reversible, hypothetical reaction | Nitrazepam, Benzalin, Neozepam [extracellular space] <-> Nitrazepam, Benzalin, Neozepam [cytosol] | several | - | - | -
Copper transport via ABC system | ATP [cytosol] + Cu2+ [extracellular space] + H2O [cytosol] -> ADP [cytosol] + Cu2+ [cytosol] + H+ [cytosol] + phosphate [cytosol] | several | 3.6.3.4 | g.31085.CDS.1037 or g.31085.CDS.1174 | -
Copper export via ATPase | ATP [cytosol] + Cu2+ [cytosol] + H2O [cytosol] -> ADP [cytosol] + Cu2+ [extracellular space] + H+ [cytosol] + phosphate [cytosol] | several | 3.6.3, 3.6.3.4 | g.31085.CDS.1037 or g.31085.CDS.1174 | -
potassium transport via uniport reversible (facilitated diffusion) | potassium [extracellular space] <-> potassium [cytosol] | several | - | - | -
potassium proton antiporter irreversible | H+ [extracellular space] + potassium [cytosol] -> H+ [cytosol] + potassium [extracellular space] | several | - | (g.31085.CDS.1992 or g.31085.CDS.2320 or g.31085.CDS.3173) or g.31085.CDS.3684 or g.31085.CDS.3350 or (g.31085.CDS.2365 or g.31085.CDS.1133) | -
magnesium transport via ABC system | ATP [cytosol] + H2O [cytosol] + magnesium [extracellular space] -> ADP [cytosol] + H+ [cytosol] + magnesium [cytosol] + phosphate [cytosol] | several | 3.6.3.2 | - | -
magnesium transport in/out via permease (no H+) | magnesium [cytosol] <-> magnesium [extracellular space] | several | - | g.31085.CDS.3077 or (g.31085.CDS.249 or g.31085.CDS.746) | -
D-ribose transport out via ABC system | ATP [cytosol] + H2O [cytosol] + D-ribose [cytosol] -> ADP [cytosol] + H+ [cytosol] + phosphate [cytosol] + D-ribose [extracellular space] | several | - | g.31085.CDS.1007 and unknown gene and g.31085.CDS.1148 and unknown gene | -
D-ribose transport via ABC system | ATP [cytosol] + H2O [cytosol] + D-ribose [extracellular space] -> ADP [cytosol] + H+ [cytosol] + phosphate [cytosol] + D-ribose [cytosol] | several | 3.6.3.17 | g.31085.CDS.1007 and unknown gene and g.31085.CDS.1148 and unknown gene | -